Glycerophospholipid metabolism in Corynebacterium kroppenstedtii DNF00591 (part 1 of 2)
Subsystem of AGORA2 Corynebacterium kroppenstedtii DNF00591, a genome-scale metabolic model of Corynebacterium kroppenstedtii DNF00591, version 2.01. It holds 112 reactions and 15 genes.

reaction | equation | compartment | EC | gene rule | PMID
ACOAAGPAT140: myristoyl-1-acylglycerol-3-phosphate O-acyltransferase | 1-tetradecanoyl-sn-glycerol 3-phosphate + Tetradecanoyl-CoA (n-C14:0CoA) → CoA + 1,2-ditetradecanoyl-sn-glycerol 3-phosphate | cytosol | 2.3.1.51 | Corynebacterium_kroppenstedtii_DNF00591__.RAST.CDS.2 or Corynebacterium_kroppenstedtii_DNF00591__.RAST.CDS.1314 or Corynebacterium_kroppenstedtii_DNF00591__.RAST.CDS.1175 | -
DASYN140: CDP-diacylglycerol synthetase (n-C14:0) | CTP + H+ + 1,2-ditetradecanoyl-sn-glycerol 3-phosphate → CDP-1,2-ditetradecanoylglycerol + Diphosphate | cytosol | 2.7.7.41 | Corynebacterium_kroppenstedtii_DNF00591__.RAST.CDS.295 | -
PGSA140: Phosphatidylglycerol synthase (n-C14:0) | CDP-1,2-ditetradecanoylglycerol + Glycerol 3-phosphate → CMP + H+ + Phosphatidylglycerophosphate (ditetradecanoyl, n-C14:0) | cytosol | 2.7.8.5 | Corynebacterium_kroppenstedtii_DNF00591__.RAST.CDS.425 or Corynebacterium_kroppenstedtii_DNF00591__.RAST.CDS.341 or Corynebacterium_kroppenstedtii_DNF00591__.RAST.CDS.597 | -
ACOAAGPAT160: palmitoyl-1-acylglycerol-3-phosphate O-acyltransferase | 1-hexadecanoyl-sn-glycerol 3-phosphate + Palmitoyl-CoA (n-C16:0CoA) → CoA + 1,2-dihexadecanoyl-sn-glycerol 3-phosphate | cytosol | 2.3.1.51 | Corynebacterium_kroppenstedtii_DNF00591__.RAST.CDS.1175 or Corynebacterium_kroppenstedtii_DNF00591__.RAST.CDS.1314 or Corynebacterium_kroppenstedtii_DNF00591__.RAST.CDS.2 | -
DASYN160: CDP-diacylglycerol synthetase (n-C16:0) | CTP + H+ + 1,2-dihexadecanoyl-sn-glycerol 3-phosphate → CDP-1,2-dihexadecanoylglycerol + Diphosphate | cytosol | 2.7.7.41 | Corynebacterium_kroppenstedtii_DNF00591__.RAST.CDS.295 | -
PGSA160: Phosphatidylglycerol synthase (n-C16:0) | CDP-1,2-dihexadecanoylglycerol + Glycerol 3-phosphate → CMP + H+ + Phosphatidylglycerophosphate (dihexadecanoyl, n-C16:0) | cytosol | 2.7.8.5 | Corynebacterium_kroppenstedtii_DNF00591__.RAST.CDS.597 or Corynebacterium_kroppenstedtii_DNF00591__.RAST.CDS.341 or Corynebacterium_kroppenstedtii_DNF00591__.RAST.CDS.425 | -
ACOAAGPATAI15: anteisopentadecanoyl-1-acylglycerol-3-phosphate O-acyltransferase | 1-anteisopentadecanoyl-sn-glycerol 3-phosphate (12-methyl-tetradecanoyl, anteiso-C15) + fa4coa,Anteiso-C15:0 CoA Anteisopentadecanoyl-CoA → CoA + H+ + 1,2-dianteisopentadecanoyl-sn-glycerol 3-phosphate (12-methyl-tetradecanoyl, anteiso-C15) | cytosol | 2.3.1.51 | Corynebacterium_kroppenstedtii_DNF00591__.RAST.CDS.2 or Corynebacterium_kroppenstedtii_DNF00591__.RAST.CDS.1175 or Corynebacterium_kroppenstedtii_DNF00591__.RAST.CDS.1314 | -
DASYNAI15: anteisopentadecanoyl-phosphatidate cytidylyltransferase | CTP + H+ + 1,2-dianteisopentadecanoyl-sn-glycerol 3-phosphate (12-methyl-tetradecanoyl, anteiso-C15) → CDP-1,2-dianteisopentadecanoylglycerol (12-methyl-tetradecanoyl, anteiso-C15) + Diphosphate | cytosol | 2.7.7.41 | Corynebacterium_kroppenstedtii_DNF00591__.RAST.CDS.295 | -
PGSAAI15: anteisopentadecanoyl-CDPdiacylglycerolsn-glycerol-3-phosphate 3-phosphatidyltransferase | CDP-1,2-dianteisopentadecanoylglycerol (12-methyl-tetradecanoyl, anteiso-C15) + Glycerol 3-phosphate → CMP + H+ + Phosphatidylglycerophosphate (12-methyl-tetradecanoyl, anteiso-C15) | cytosol | 2.7.8.5 | Corynebacterium_kroppenstedtii_DNF00591__.RAST.CDS.597 or Corynebacterium_kroppenstedtii_DNF00591__.RAST.CDS.425 or Corynebacterium_kroppenstedtii_DNF00591__.RAST.CDS.341 | -
ACOAAGPATI14: isotetradecanoyl-1-acylglycerol-3-phosphate O-acyltransferase | 1-isotetradecanoyl-sn-glycerol 3-phosphate (12-methyl-tridecanoyl, iso-C14) + fa1coa,Iso-C14:0 CoA Isotetradecanoyl-CoA → CoA + H+ + 1,2-diisotetradecanoyl-sn-glycerol 3-phosphate (12-methyl-tridecanoyl, iso-C14) | cytosol | 2.3.1.51 | Corynebacterium_kroppenstedtii_DNF00591__.RAST.CDS.2 or Corynebacterium_kroppenstedtii_DNF00591__.RAST.CDS.1314 or Corynebacterium_kroppenstedtii_DNF00591__.RAST.CDS.1175 | -
DASYNI14: isotetradecanoyl-phosphatidate cytidylyltransferase | CTP + H+ + 1,2-diisotetradecanoyl-sn-glycerol 3-phosphate (12-methyl-tridecanoyl, iso-C14) → CDP-1,2-diisotetradecanoylglycerol (12-methyl-tridecanoyl, iso-C14) + Diphosphate | cytosol | 2.7.7.41 | Corynebacterium_kroppenstedtii_DNF00591__.RAST.CDS.295 | -
PGSAI14: isotetradecanoyl-CDPdiacylglycerolsn-glycerol-3-phosphate 3-phosphatidyltransferase | CDP-1,2-diisotetradecanoylglycerol (12-methyl-tridecanoyl, iso-C14) + Glycerol 3-phosphate → CMP + H+ + Phosphatidylglycerophosphate (12-methyltridecanoyl, iso-C14) | cytosol | 2.7.8.5 | Corynebacterium_kroppenstedtii_DNF00591__.RAST.CDS.597 or Corynebacterium_kroppenstedtii_DNF00591__.RAST.CDS.341 or Corynebacterium_kroppenstedtii_DNF00591__.RAST.CDS.425 | -
ACOAAGPATI15: isopentadecanoyl-1-acylglycerol-3-phosphate O-acyltransferase | 1-isopentadecanoyl-sn-glycerol 3-phosphate (13-methyl-tetradecanoyl, iso-C15) + fa3coa,Iso-C15:0 CoA Isopentadecanoyl-CoA → CoA + H+ + 1,2-diisopentadecanoyl-sn-glycerol 3-phosphate (13-methyl-tetradecanoyl, iso-C15) | cytosol | 2.3.1.51 | Corynebacterium_kroppenstedtii_DNF00591__.RAST.CDS.2 or Corynebacterium_kroppenstedtii_DNF00591__.RAST.CDS.1314 or Corynebacterium_kroppenstedtii_DNF00591__.RAST.CDS.1175 | -
DASYNI15: isopentadecanoyl-phosphatidate cytidylyltransferase | CTP + H+ + 1,2-diisopentadecanoyl-sn-glycerol 3-phosphate (13-methyl-tetradecanoyl, iso-C15) → CDP-1,2-diisopentadecanoylglycerol (13-methyl-tetradecanoyl, iso-C15) + Diphosphate | cytosol | 2.7.7.41 | Corynebacterium_kroppenstedtii_DNF00591__.RAST.CDS.295 | -
PGSAI15: isopentadecanoyl-CDPdiacylglycerolsn-glycerol-3-phosphate 3-phosphatidyltransferase | CDP-1,2-diisopentadecanoylglycerol (13-methyl-tetradecanoyl, iso-C15) + Glycerol 3-phosphate → CMP + H+ + Phosphatidylglycerophosphate (13-methyltetradecanoyl, iso-C15) | cytosol | 2.7.8.5 | Corynebacterium_kroppenstedtii_DNF00591__.RAST.CDS.341 or Corynebacterium_kroppenstedtii_DNF00591__.RAST.CDS.425 or Corynebacterium_kroppenstedtii_DNF00591__.RAST.CDS.597 | -
ACOAAGPATI16: isohexadecanoyl-1-acylglycerol-3-phosphate O-acyltransferase | 1-isohexadecanoyl-sn-glycerol 3-phosphate (14-methyl-pentadecanoyl, iso-C16) + fa6coa,Iso-C16:0 CoA Isohexadecanoyl-CoA → CoA + H+ + 1,2-diisohexadecanoyl-sn-glycerol 3-phosphate (14-methyl-pentadecanoyl, iso-C16) | cytosol | 2.3.1.51 | Corynebacterium_kroppenstedtii_DNF00591__.RAST.CDS.2 or Corynebacterium_kroppenstedtii_DNF00591__.RAST.CDS.1314 or Corynebacterium_kroppenstedtii_DNF00591__.RAST.CDS.1175 | -
DASYNI16: isohexadecanoyl-phosphatidate cytidylyltransferase | CTP + H+ + 1,2-diisohexadecanoyl-sn-glycerol 3-phosphate (14-methyl-pentadecanoyl, iso-C16) → CDP-1,2-diisohexadecanoylglycerol (14-methyl-pentadecanoyl, iso-C16) + Diphosphate | cytosol | 2.7.7.41 | Corynebacterium_kroppenstedtii_DNF00591__.RAST.CDS.295 | -
PGSAI16: isohexadecanoyl-CDPdiacylglycerolsn-glycerol-3-phosphate 3-phosphatidyltransferase | CDP-1,2-diisohexadecanoylglycerol (14-methyl-pentadecanoyl, iso-C16) + Glycerol 3-phosphate → CMP + H+ + Phosphatidylglycerophosphate (14-methylpentadecanoyl, iso-C16) | cytosol | 2.7.8.5 | Corynebacterium_kroppenstedtii_DNF00591__.RAST.CDS.597 or Corynebacterium_kroppenstedtii_DNF00591__.RAST.CDS.341 or Corynebacterium_kroppenstedtii_DNF00591__.RAST.CDS.425 | -
AGPAT120: 1-tetradecanoyl-sn-glycerol 3-phosphate O-acyltransferase (n-C12:0) | 1-acyl-sn-glycerol 3-phosphate(2-) + Dodecanoyl-ACP (n-C12:0ACP) → acyl carrier protein + 1,2-didodecanoyl-sn-glycerol 3-phosphate | cytosol | 2.3.1.51 | Corynebacterium_kroppenstedtii_DNF00591__.RAST.CDS.1175 or Corynebacterium_kroppenstedtii_DNF00591__.RAST.CDS.1314 or Corynebacterium_kroppenstedtii_DNF00591__.RAST.CDS.2 | -
2MBCOATA: 2-methylbutanoyl-CoA[acyl-carrier-protein] transferase | 2-methylbutanoyl-CoA(4-) + acyl carrier protein ⇌ 2-methylbutanoyl-ACP,2-methylbutyryl-ACP + CoA | cytosol | 2.3.1.180 | - | -
AIHPDCOATA: 14-methyl-hexa-decanoyl-ACP[acyl-carrier-protein] transferase | 14-methyl-hexa-decanoyl-ACP + CoA ⇌ acyl carrier protein + fa12coa,Anteiso-C17:0 CoA Anteisoheptadecanoyl-CoA | cytosol | 2.3.1.180 | - | -
IHPDCOATA: 15-methyl-hexa-decanoyl-ACP[acyl-carrier-protein] transferase | 15-methyl-hexa-decanoyl-ACP + CoA ⇌ acyl carrier protein + fa11coa, Iso-C17:0 CoA Isoheptadecanoyl-CoA | cytosol | 2.3.1.180 | - | -
IVCOATA: 3-methylbutanoyl-CoA[acyl-carrier-protein] transferase | acyl carrier protein + Isovaleryl-CoA ⇌ 3-methylbutanoyl-ACP,isovaleryl-ACP + CoA | cytosol | 2.3.1.180 | - | -
STCOATA: stearyl-ACP[acyl-carrier-protein] transferase | CoA + Octadecanoyl-ACP (n-C18:0ACP) ⇌ acyl carrier protein + Stearoyl-CoA (n-C18:0CoA) | cytosol | 2.3.1.180 | - | -
ACOAAGPAT180: stearoyl-1-acylglycerol-3-phosphate O-acyltransferase | 1-octadecanoyl-sn-glycerol 3-phosphate + Stearoyl-CoA (n-C18:0CoA) → CoA + 1,2-dioctadecanoyl-sn-glycerol 3-phosphate | cytosol | 2.3.1.51 | Corynebacterium_kroppenstedtii_DNF00591__.RAST.CDS.2 or Corynebacterium_kroppenstedtii_DNF00591__.RAST.CDS.1175 or Corynebacterium_kroppenstedtii_DNF00591__.RAST.CDS.1314 | -
DASYN180: CDP-diacylglycerol synthetase (n-C18:0) | CTP + H+ + 1,2-dioctadecanoyl-sn-glycerol 3-phosphate → CDP-1,2-dioctadecanoylglycerol + Diphosphate | cytosol | 2.7.7.41 | Corynebacterium_kroppenstedtii_DNF00591__.RAST.CDS.295 | -
PGSA180: Phosphatidylglycerol synthase (n-C18:0) | CDP-1,2-dioctadecanoylglycerol + Glycerol 3-phosphate → CMP + H+ + Phosphatidylglycerophosphate (dioctadecanoyl, n-C18:0) | cytosol | 2.7.8.5 | Corynebacterium_kroppenstedtii_DNF00591__.RAST.CDS.341 or Corynebacterium_kroppenstedtii_DNF00591__.RAST.CDS.425 or Corynebacterium_kroppenstedtii_DNF00591__.RAST.CDS.597 | -
PGPP180: phosphatidylglycerol phosphate phosphatase (n-C18:0) | H2O + Phosphatidylglycerophosphate (dioctadecanoyl, n-C18:0) → Phosphatidylglycerol (dioctadecanoyl, n-C18:0) + phosphate | cytosol | 3.1.3.27 | - | -
CLPNS180: stearoyl-cardiolipin synthase | 2 Phosphatidylglycerol (dioctadecanoyl, n-C18:0) ⇌ cardiolipin (tetraoctadecanoyl, n-C18:0) + Glycerol | cytosol | 2.7.8.- | - | -
CLPNSAI17: anteisoheptadecanoyl-cardiolipin synthase | 2 Phosphatidylglycerol (14-methyl-hexadecanoyl, anteiso-C17) ⇌ cardiolipin (14-methyl-hexadecanoyl, anteiso-C17) + Glycerol | cytosol | 2.7.8.- | - | -
CLPNSI17: isoheptadecanoyl-cardiolipin synthase | 2 Phosphatidylglycerol (15-methyl-hexadecanoyl, iso-C17) ⇌ cardiolipin (15-methyl-hexadecanoyl, iso-C17) + Glycerol | cytosol | 2.7.8.- | - | -
GLYK: Glycerol Kinase | ATP + Glycerol → ADP + Glycerol 3-phosphate + H+ | cytosol | 2.7.1.30 | Corynebacterium_kroppenstedtii_DNF00591__.RAST.CDS.1311 | -
G3PAT180: glycerol-3-phosphate acyltransferase (C18:0) | Glycerol 3-phosphate + Octadecanoyl-ACP (n-C18:0ACP) → 1-octadecanoyl-sn-glycerol 3-phosphate + acyl carrier protein | cytosol | 2.3.1.15 | - | -
AGPAT180: 1-octadecanoyl-sn-glycerol 3-phosphate O-acyltransferase (n-C18:0) | 1-octadecanoyl-sn-glycerol 3-phosphate + Octadecanoyl-ACP (n-C18:0ACP) → acyl carrier protein + 1,2-dioctadecanoyl-sn-glycerol 3-phosphate | cytosol | 2.3.1.51 | Corynebacterium_kroppenstedtii_DNF00591__.RAST.CDS.1314 or Corynebacterium_kroppenstedtii_DNF00591__.RAST.CDS.1175 or Corynebacterium_kroppenstedtii_DNF00591__.RAST.CDS.2 | -
LPLIPAL1A180: Lysophospholipase L1 (2-acylglycerophosphotidate, n-C18:0) | 1-octadecanoyl-sn-glycerol 3-phosphate + H2O → Glycerol 3-phosphate + H+ + octadecanoate (n-C18:0) | cytosol | 3.1.1.5 | Corynebacterium_kroppenstedtii_DNF00591__.RAST.CDS.1749 or Corynebacterium_kroppenstedtii_DNF00591__.RAST.CDS.1745 or Corynebacterium_kroppenstedtii_DNF00591__.RAST.CDS.1310 | -
G3PATAI17: anteisoheptadecanoyl-glycerol-3-phosphate O-acyltransferase | fa12coa,Anteiso-C17:0 CoA Anteisoheptadecanoyl-CoA + Glycerol 3-phosphate → 1-anteisoheptadecanoyl-sn-glycerol 3-phosphate (14-methyl-hexadecanoyl, anteiso-C17) + CoA | cytosol | 2.3.1.15 | - | -
ACOAAGPATAI17: anteisoheptadecanoyl-1-acylglycerol-3-phosphate O-acyltransferase | 1-anteisoheptadecanoyl-sn-glycerol 3-phosphate (14-methyl-hexadecanoyl, anteiso-C17) + fa12coa,Anteiso-C17:0 CoA Anteisoheptadecanoyl-CoA → CoA + 1,2-dianteisoheptadecanoyl-sn-glycerol 3-phosphate (14-methyl-hexadecanoyl, anteiso-C17) | cytosol | 2.3.1.51 | Corynebacterium_kroppenstedtii_DNF00591__.RAST.CDS.1314 or Corynebacterium_kroppenstedtii_DNF00591__.RAST.CDS.1175 or Corynebacterium_kroppenstedtii_DNF00591__.RAST.CDS.2 | -
DASYNAI17: anteisoheptadecanoyl-phosphatidate cytidylyltransferase | CTP + H+ + 1,2-dianteisoheptadecanoyl-sn-glycerol 3-phosphate (14-methyl-hexadecanoyl, anteiso-C17) → CDP-1,2-dianteisoheptadecanoylglycerol (14-methyl-hexadecanoyl, anteiso-C17) + Diphosphate | cytosol | 2.7.7.41 | Corynebacterium_kroppenstedtii_DNF00591__.RAST.CDS.295 | -
PGSAAI17: anteisoheptadecanoyl-CDPdiacylglycerolsn-glycerol-3-phosphate 3-phosphatidyltransferase | CDP-1,2-dianteisoheptadecanoylglycerol (14-methyl-hexadecanoyl, anteiso-C17) + Glycerol 3-phosphate → CMP + H+ + Phosphatidylglycerophosphate (14-methyl-hexadecanoyl, anteiso-C17) | cytosol | 2.7.8.5 | Corynebacterium_kroppenstedtii_DNF00591__.RAST.CDS.341 or Corynebacterium_kroppenstedtii_DNF00591__.RAST.CDS.425 or Corynebacterium_kroppenstedtii_DNF00591__.RAST.CDS.597 | -
PGPPAI17: anteisoheptadecanoyl-Phosphatidylglycerophosphate phosphohydrolase | H2O + Phosphatidylglycerophosphate (14-methyl-hexadecanoyl, anteiso-C17) → Phosphatidylglycerol (14-methyl-hexadecanoyl, anteiso-C17) + phosphate | cytosol | 3.1.3.27 | - | -
PSSAAI17: anteisoheptadecanoyl-CDPdiacylglycerol-serine O-phosphatidyltransferase | CDP-1,2-dianteisoheptadecanoylglycerol (14-methyl-hexadecanoyl, anteiso-C17) + L-serine → CMP + H+ + Phosphatidylserine (14-methyl-hexadecanoyl, anteiso-C17) | cytosol | 2.7.8.8 | - | -
PSDAI17: anteisoheptadecanoyl-phosphatidylserine decarboxylase | H+ + Phosphatidylserine (14-methyl-hexadecanoyl, anteiso-C17) → CO2 + Phosphatidylethanolamine (14-methyl-hexadecanoyl, anteiso-C17) | cytosol | 4.1.1.65 | - | -
G3PATI17: isoheptadecanoyl-glycerol-3-phosphate O-acyltransferase | Glycerol 3-phosphate + fa11coa, Iso-C17:0 CoA Isoheptadecanoyl-CoA → 1-isoheptadecanoyl-sn-glycerol 3-phosphate (15-methyl-hexadecanoyl, iso-C17) + CoA | cytosol | 2.3.1.15 | - | -
ACOAAGPATI17: isoheptadecanoyl-1-acylglycerol-3-phosphate O-acyltransferase | 1-isoheptadecanoyl-sn-glycerol 3-phosphate (15-methyl-hexadecanoyl, iso-C17) + fa11coa, Iso-C17:0 CoA Isoheptadecanoyl-CoA → CoA + 1,2-diisoheptadecanoyl-sn-glycerol 3-phosphate (15-methyl-hexadecanoyl, iso-C17) | cytosol | 2.3.1.51 | Corynebacterium_kroppenstedtii_DNF00591__.RAST.CDS.1314 or Corynebacterium_kroppenstedtii_DNF00591__.RAST.CDS.1175 or Corynebacterium_kroppenstedtii_DNF00591__.RAST.CDS.2 | -
DASYNI17: isoheptadecanoyl-phosphatidate cytidylyltransferase | CTP + H+ + 1,2-diisoheptadecanoyl-sn-glycerol 3-phosphate (15-methyl-hexadecanoyl, iso-C17) → CDP-1,2-diisoheptadecanoylglycerol (15-methyl-hexadecanoyl, iso-C17) + Diphosphate | cytosol | 2.7.7.41 | Corynebacterium_kroppenstedtii_DNF00591__.RAST.CDS.295 | -
PGSAI17: isoheptadecanoyl-CDPdiacylglycerolsn-glycerol-3-phosphate 3-phosphatidyltransferase | CDP-1,2-diisoheptadecanoylglycerol (15-methyl-hexadecanoyl, iso-C17) + Glycerol 3-phosphate → CMP + H+ + Phosphatidylglycerophosphate (15-methyl-hexadecanoyl, iso-C17) | cytosol | 2.7.8.5 | Corynebacterium_kroppenstedtii_DNF00591__.RAST.CDS.425 or Corynebacterium_kroppenstedtii_DNF00591__.RAST.CDS.341 or Corynebacterium_kroppenstedtii_DNF00591__.RAST.CDS.597 | -
PGPPI17: isoheptadecanoyl-Phosphatidylglycerophosphate phosphohydrolase | H2O + Phosphatidylglycerophosphate (15-methyl-hexadecanoyl, iso-C17) → Phosphatidylglycerol (15-methyl-hexadecanoyl, iso-C17) + phosphate | cytosol | 3.1.3.27 | - | -
PSSAI17: isoheptadecanoyl-CDPdiacylglycerol-serine O-phosphatidyltransferase | CDP-1,2-diisoheptadecanoylglycerol (15-methyl-hexadecanoyl, iso-C17) + L-serine → CMP + H+ + Phosphatidylserine (15-methyl-hexadecanoyl, iso-C17) | cytosol | 2.7.8.8 | - | -
PSDI17: isoheptadecanoyl-phosphatidylserine decarboxylase | H+ + Phosphatidylserine (15-methyl-hexadecanoyl, iso-C17) → CO2 + Phosphatidylethanolamine (15-methyl-hexadecanoyl, iso-C17) | cytosol | 4.1.1.65 | - | -
G3PCT: glycerol-3-phosphate cytidylyltransferase | CTP + Glycerol 3-phosphate + H+ → CDPglycerol + Diphosphate | cytosol | 2.7.7.39 | - | -
G3PD1: Glycerol-3-Phosphate Dehydrogenase (NAD) | Glycerol 3-phosphate + NAD+ ⇌ Dihydroxyacetone phosphate + H+ + NADH | cytosol | 1.1.1.94 | Corynebacterium_kroppenstedtii_DNF00591__.RAST.CDS.247 | -
G3PD2: glycerol-3-phosphate dehydrogenase (NADP) | Glycerol 3-phosphate + NADP+ → Dihydroxyacetone phosphate + H+ + NADPH | cytosol | 1.1.1.94 | Corynebacterium_kroppenstedtii_DNF00591__.RAST.CDS.247 | -
PGSA120: Phosphatidylglycerol synthase (n-C12:0) | CDP-1,2-didodecanoylglycerol + Glycerol 3-phosphate → CMP + H+ + Phosphatidylglycerophosphate (didodecanoyl, n-C12:0) | cytosol | 2.7.8.5 | Corynebacterium_kroppenstedtii_DNF00591__.RAST.CDS.341 or Corynebacterium_kroppenstedtii_DNF00591__.RAST.CDS.425 or Corynebacterium_kroppenstedtii_DNF00591__.RAST.CDS.597 | -
PGSA141: Phosphatidylglycerol synthase (n-C14:1) | CDP-1,2-ditetradec-7-enoylglycerol + Glycerol 3-phosphate → CMP + H+ + Phosphatidylglycerophosphate (ditetradec-7-enoyl, n-C14:1) | cytosol | 2.7.8.5 | Corynebacterium_kroppenstedtii_DNF00591__.RAST.CDS.425 or Corynebacterium_kroppenstedtii_DNF00591__.RAST.CDS.341 or Corynebacterium_kroppenstedtii_DNF00591__.RAST.CDS.597 | -
PGSA161: Phosphatidylglycerol synthase (n-C16:1) | CDP-1,2-dihexadec-9-enoylglycerol + Glycerol 3-phosphate → CMP + H+ + Phosphatidylglycerophosphate (dihexadec-9-enoyl, n-C16:1) | cytosol | 2.7.8.5 | Corynebacterium_kroppenstedtii_DNF00591__.RAST.CDS.597 or Corynebacterium_kroppenstedtii_DNF00591__.RAST.CDS.425 or Corynebacterium_kroppenstedtii_DNF00591__.RAST.CDS.341 | -
PGSA181: Phosphatidylglycerol synthase (n-C18:1) | CDP-1,2-dioctadec-11-enoylglycerol + Glycerol 3-phosphate → CMP + H+ + Phosphatidylglycerophosphate (dioctadec-11-enoyl, n-C18:1) | cytosol | 2.7.8.5 | Corynebacterium_kroppenstedtii_DNF00591__.RAST.CDS.341 or Corynebacterium_kroppenstedtii_DNF00591__.RAST.CDS.425 or Corynebacterium_kroppenstedtii_DNF00591__.RAST.CDS.597 | -
PSSA180: Phosphatidylserine syntase (n-C18:0) | CDP-1,2-dioctadecanoylglycerol + L-serine → CMP + H+ + phosphatidylserine (dioctadecanoyl, n-C18:0) | cytosol | 2.7.8.8 | - | -
PSD180: Phosphatidylserine decarboxylase (n-C18:0) | H+ + phosphatidylserine (dioctadecanoyl, n-C18:0) → CO2 + phosphatidylethanolamine (dioctadecanoyl, n-C18:0) | cytosol | 4.1.1.65 | - | -
DASYN120: CDP-diacylglycerol synthetase (n-C12:0) | CTP + H+ + 1,2-didodecanoyl-sn-glycerol 3-phosphate → CDP-1,2-didodecanoylglycerol + Diphosphate | cytosol | 2.7.7.41 | Corynebacterium_kroppenstedtii_DNF00591__.RAST.CDS.295 | -
AGPAT140: 1-tetradecanoyl-sn-glycerol 3-phosphate O-acyltransferase (n-C14:0) | 1-tetradecanoyl-sn-glycerol 3-phosphate + Myristoyl-ACP (n-C14:0ACP) → acyl carrier protein + 1,2-ditetradecanoyl-sn-glycerol 3-phosphate | cytosol | 2.3.1.51 | Corynebacterium_kroppenstedtii_DNF00591__.RAST.CDS.1314 or Corynebacterium_kroppenstedtii_DNF00591__.RAST.CDS.1175 or Corynebacterium_kroppenstedtii_DNF00591__.RAST.CDS.2 | -
AGPAT141: 1-tetradec-7-enoyl-sn-glycerol 3-phosphate O-acyltransferase (n-C14:1) | 1-tetradec-7-enoyl-sn-glycerol 3-phosphate + cis-tetradec-7-enoyl-[acyl-carrier protein] (n-C14:1) → acyl carrier protein + 1,2-ditetradec-7-enoyl-sn-glycerol 3-phosphate | cytosol | 2.3.1.51 | Corynebacterium_kroppenstedtii_DNF00591__.RAST.CDS.1175 or Corynebacterium_kroppenstedtii_DNF00591__.RAST.CDS.1314 or Corynebacterium_kroppenstedtii_DNF00591__.RAST.CDS.2 | -